Protein homeostasis > protein quality control > ER Quality Control (ERQC) machinery
Micromonas commoda, MapMan bin assignment (PLAZA 5.0)

Identifier: 19.1.1
Parent bin: Protein homeostasis > protein quality control
Child terms with annotated genes: Protein homeostasis > protein quality control > ER Quality Control (ERQC) machinery > calnexin/calreticulin chaperone system (4); Protein homeostasis > protein quality control > ER Quality Control (ERQC) machinery > BiP chaperone system (7)

Protein homeostasis > protein quality control > ER Quality Control (ERQC) machinery > calnexin/calreticulin chaperone system (4):
- MCO01G725
- MCO11G448
- MCO15G188
- MCO06G187

Protein homeostasis > protein quality control > ER Quality Control (ERQC) machinery > BiP chaperone system (7):
MCO01G220, MCO02G359, MCO03G165, MCO04G028, MCO11G512, MCO12G435, MCO15G148
